LPS lipid A biosynthesis in Lactococcus hircilactis

Class: Bacterial outer membrane biogenesis. Proteins placed by automatic annotation (unreviewed entries).

Member: glucosamine-1-phosphate N-acetyltransferase (EC 2.3.1.157); UDP-N-acetylglucosamine diphosphorylase (EC 2.7.7.23). Genes: glmU (GHI93_09050, A0A7X2D237)
  alpha-D-glucosamine 1-phosphate + acetyl-CoA = N-acetyl-alpha-D-glucosamine 1-phosphate + CoA + H(+) [RHEA:13725]
  N-acetyl-alpha-D-glucosamine 1-phosphate + UTP + H(+) = UDP-N-acetyl-alpha-D-glucosamine + diphosphate [RHEA:13509]
